Organism: Luteibacter rhizovicinus DSM 16549. Proteins placed by automatic annotation (unreviewed entries).

Sub-pathway: L-serine from 3-phospho-D-glycerate
Step 1 of 3: phosphoglycerate dehydrogenase (EC 1.1.1.95); 2-oxoglutarate reductase (EC 1.1.1.399). Genes: BJI69_13350 (A0A0G9GYB2)
  (2R)-3-phosphoglycerate + NAD(+) = 3-phosphooxypyruvate + NADH + H(+) [RHEA:12641]
  (R)-2-hydroxyglutarate + NAD(+) = 2-oxoglutarate + NADH + H(+) [RHEA:49612]
Step 2 of 3: phosphoserine transaminase (EC 2.6.1.52). Genes: serC (BJI69_14080, A0A0G9HFI2)
  O-phospho-L-serine + 2-oxoglutarate = 3-phosphooxypyruvate + L-glutamate [RHEA:14329]
  4-(phosphooxy)-L-threonine + 2-oxoglutarate = (R)-3-hydroxy-2-oxo-4-phosphooxybutanoate + L-glutamate [RHEA:16573]

Pathway: L-serine biosynthesis (amino-acid biosynthesis) in Luteibacter rhizovicinus DSM 16549.
